Pathway: Folate biosynthesis - Pseudomonas trivialis
KEGG pathway ptv00790
Organism: Pseudomonas trivialis (Prokaryotes > Bacteria > other Gammaproteobacteria > Pseudomonas)
Derived from the reference map by orthology, which does not show that the pathway is active here.
Class: Metabolism > Metabolism of cofactors and vitamins

Tetrahydrofolate biosynthesis, GTP => THF (module M00126, complete in this genome)
1. GTP => Formamidopyrimidine nucleoside triphosphate. GTP + H2O <=> Formamidopyrimidine nucleoside triphosphate (R00428, EC 3.5.4.16). Catalysed by GTP cyclohydrolase IA: AA957_19210, AA957_23085; GTP cyclohydrolase IB: AA957_14675.
2. Formamidopyrimidine nucleoside triphosphate => 2,5-Diaminopyrimidine nucleoside triphosphate. Formamidopyrimidine nucleoside triphosphate + H2O <=> 2,5-Diaminopyrimidine nucleoside triphosphate + Formate (R05046, EC 3.5.4.16). Catalysed by GTP cyclohydrolase IA: AA957_19210, AA957_23085; GTP cyclohydrolase IB: AA957_14675.
3. 2,5-Diaminopyrimidine nucleoside triphosphate <=> 2,5-Diamino-6-(5'-triphosphoryl-3',4'-trihydroxy-2'-oxopentyl)-amino-4-oxopyrimidine (R05048, EC 3.5.4.16). Catalysed by GTP cyclohydrolase IA: AA957_19210, AA957_23085; GTP cyclohydrolase IB: AA957_14675.
4. 2,5-Diamino-6-(5'-triphosphoryl-3',4'-trihydroxy-2'-oxopentyl)-amino-4-oxopyrimidine => 7,8-Dihydroneopterin 3'-triphosphate. 7,8-Dihydroneopterin 3'-triphosphate + H2O <=> 2,5-Diamino-6-(5'-triphosphoryl-3',4'-trihydroxy-2'-oxopentyl)-amino-4-oxopyrimidine (R04639, EC 3.5.4.16). Catalysed by GTP cyclohydrolase IA: AA957_19210, AA957_23085; GTP cyclohydrolase IB: AA957_14675.
5. 7,8-Dihydroneopterin 3'-triphosphate => Dihydroneopterin phosphate. Reaction R04638. No gene is listed for this step.
6. Dihydroneopterin phosphate => 7,8-Dihydroneopterin. Reaction R04621. No gene is listed for this step.
  Alternative to steps 5-6: 7,8-Dihydroneopterin 3'-triphosphate => 7,8-Dihydroneopterin. 7,8-Dihydroneopterin 3'-triphosphate + 3 H2O <=> 7,8-Dihydroneopterin + 3 Orthophosphate (R04620, EC 3.1.3.1). Catalysed by alkaline phosphatase D: AA957_09950.
7. 7,8-Dihydroneopterin => 6-(Hydroxymethyl)-7,8-dihydropterin. 7,8-Dihydroneopterin <=> Glycolaldehyde + 6-(Hydroxymethyl)-7,8-dihydropterin (R03504, EC 4.1.2.25). Catalysed by 7,8-dihydroneopterin aldolase/epimerase/oxygenase: AA957_17085.
8. 6-(Hydroxymethyl)-7,8-dihydropterin => 6-Hydroxymethyl-7,8-dihydropterin diphosphate. ATP + 6-(Hydroxymethyl)-7,8-dihydropterin <=> AMP + 6-Hydroxymethyl-7,8-dihydropterin diphosphate (R03503, EC 2.7.6.3). Catalysed by 2-amino-4-hydroxy-6-hydroxymethyldihydropteridine diphosphokinase: AA957_17090, AA957_18770.
9. From the product of step 7: 6-(Hydroxymethyl)-7,8-dihydropterin => Dihydropteroate. 6-(Hydroxymethyl)-7,8-dihydropterin + 4-Aminobenzoate <=> Dihydropteroate + H2O (R03066, EC 2.5.1.15). Catalysed by dihydropteroate synthase: folP (AA957_18665).
10. From the product of step 8: 6-Hydroxymethyl-7,8-dihydropterin diphosphate => Dihydropteroate. 6-Hydroxymethyl-7,8-dihydropterin diphosphate + 4-Aminobenzoate <=> Diphosphate + Dihydropteroate (R03067, EC 2.5.1.15). Catalysed by dihydropteroate synthase: folP.
11. Dihydropteroate => Dihydrofolate. ATP + Dihydropteroate + L-Glutamate <=> ADP + Orthophosphate + Dihydrofolate (R02237, EC 6.3.2.12, 6.3.2.17). Catalysed by dihydrofolate synthase / folylpolyglutamate synthase: AA957_23720.
12. Dihydrofolate <=> Tetrahydrofolate. Tetrahydrofolate + NAD+ <=> Dihydrofolate + NADH + H+ (R00936, EC 1.5.1.3). Catalysed by dihydrofolate reductase: AA957_16065; dihydromonapterin reductase / dihydrofolate reductase: AA957_19215. Alternatively: Tetrahydrofolate + NADP+ <=> Dihydrofolate + NADPH + H+ (R00939, EC 1.5.1.3). Catalysed by dihydrofolate reductase: AA957_16065; dihydromonapterin reductase / dihydrofolate reductase: AA957_19215.

PreQ1 biosynthesis, GTP => 7-Aminomethyl-7-deazaguanine (module M00988, complete in this genome)
1. GTP => Formamidopyrimidine nucleoside triphosphate. Reaction R00428 (AA957_19210, AA957_23085, AA957_14675), as in step 1 of module M00126.
2. Formamidopyrimidine nucleoside triphosphate => 2,5-Diaminopyrimidine nucleoside triphosphate. Reaction R05046 (AA957_19210, AA957_23085, AA957_14675), as in step 2 of module M00126.
3. 2,5-Diaminopyrimidine nucleoside triphosphate => 2,5-Diamino-6-(5'-triphosphoryl-3',4'-trihydroxy-2'-oxopentyl)-amino-4-oxopyrimidine. Reaction R05048 (AA957_19210, AA957_23085, AA957_14675), as in step 3 of module M00126.
4. 2,5-Diamino-6-(5'-triphosphoryl-3',4'-trihydroxy-2'-oxopentyl)-amino-4-oxopyrimidine => 7,8-Dihydroneopterin 3'-triphosphate. Reaction R04639 (AA957_19210, AA957_23085, AA957_14675), as in step 4 of module M00126.
5. 7,8-Dihydroneopterin 3'-triphosphate => 6-Carboxy-5,6,7,8-tetrahydropterin. 7,8-Dihydroneopterin 3'-triphosphate + H2O <=> 6-Carboxy-5,6,7,8-tetrahydropterin + Acetaldehyde + Triphosphate (R09959, EC 4.1.2.50). Catalysed by 6-pyruvoyltetrahydropterin/6-carboxytetrahydropterin synthase: AA957_04280.
6. 6-Carboxy-5,6,7,8-tetrahydropterin => 7-Carboxy-7-carbaguanine. 6-Carboxy-5,6,7,8-tetrahydropterin <=> 7-Carboxy-7-carbaguanine + Ammonia (R10002, EC 4.3.99.3). Catalysed by 7-carboxy-7-deazaguanine synthase: AA957_20325.
7. 7-Carboxy-7-carbaguanine => 7-Cyano-7-carbaguanine. 2 ATP + Ammonia + 7-Carboxy-7-carbaguanine <=> 2 AMP + 2 Diphosphate + 7-Cyano-7-carbaguanine (R09978, EC 6.3.4.20). Catalysed by 7-cyano-7-deazaguanine synthase: AA957_20330.
8. 7-Cyano-7-carbaguanine => 7-Aminomethyl-7-carbaguanine. 7-Aminomethyl-7-carbaguanine + 2 NADP+ <=> 7-Cyano-7-carbaguanine + 2 NADPH + 2 H+ (R07605, EC 1.7.1.13). Catalysed by 7-cyano-7-deazaguanine reductase: AA957_06225.

Molybdenum cofactor biosynthesis, GTP => molybdenum cofactor (module M00880, complete in this genome)
1. GTP => (8S)-3',8-Cyclo-7,8-dihydroguanosine 5'-triphosphate. GTP + S-Adenosyl-L-methionine + Reduced acceptor <=> (8S)-3',8-Cyclo-7,8-dihydroguanosine 5'-triphosphate + 5'-Deoxyadenosine + L-Methionine + Acceptor (R09394, EC 4.1.99.22). Catalysed by GTP 3',8-cyclase: AA957_21375, AA957_26725.
2. (8S)-3',8-Cyclo-7,8-dihydroguanosine 5'-triphosphate => Precursor Z. (8S)-3',8-Cyclo-7,8-dihydroguanosine 5'-triphosphate + H2O <=> Precursor Z + Diphosphate (R11372, EC 4.6.1.17). Catalysed by cyclic pyranopterin monophosphate synthase: moaC (AA957_09025).
3. Precursor Z => Molybdopterin. Precursor Z + 2 Thiocarboxy-[sulfur-carrier protein] <=> Molybdopterin + 2 Sulfur-carrier protein (R09395, EC 2.8.1.12). Catalysed by molybdopterin synthase catalytic subunit: AA957_09015.
4. Molybdopterin => Adenylated molybdopterin. ATP + Molybdopterin <=> Diphosphate + Adenylated molybdopterin (R09726, EC 2.7.7.75). Catalysed by molybdopterin adenylyltransferase: AA957_05360, AA957_26655.
5. Adenylated molybdopterin => Molybdoenzyme molybdenum cofactor. Adenylated molybdopterin + Molybdate <=> Molybdoenzyme molybdenum cofactor + AMP + H2O (R09735, EC 2.10.1.1). Catalysed by molybdopterin molybdotransferase: AA957_05355, AA957_26660.

Further reactions
  GTP => 2,5-Diamino-6-(5-phospho-D-ribosylamino)pyrimidin-4(3H)-one. GTP + 4 H2O <=> Formate + 2,5-Diamino-6-(5-phospho-D-ribosylamino)pyrimidin-4(3H)-one + 2 Orthophosphate (R00425, EC 3.5.4.25). Catalysed by GTP cyclohydrolase II: AA957_17740; 3,4-dihydroxy 2-butanone 4-phosphate synthase / GTP cyclohydrolase II: AA957_03320, AA957_17720.
  7,8-Dihydroneopterin 3'-triphosphate => 6-Pyruvoyltetrahydropterin. 7,8-Dihydroneopterin 3'-triphosphate <=> 6-Pyruvoyltetrahydropterin + Triphosphate (R04286, EC 4.2.3.12). Catalysed by 6-pyruvoyltetrahydropterin/6-carboxytetrahydropterin synthase: AA957_04280.
  7,8-Dihydroneopterin 3'-triphosphate <=> 7,8-Dihydromonapterin 3'-triphosphate (R11082, EC 5.1.99.7). Catalysed by D-erythro-7,8-dihydroneopterin triphosphate epimerase: folX (AA957_19205).
  7,8-Dihydroneopterin => 7,8-Dihydroxanthopterin. 7,8-Dihydroneopterin + Oxygen <=> 7,8-Dihydroxanthopterin + Formate + Glycolaldehyde (R11037, EC 1.13.11.81). Catalysed by 7,8-dihydroneopterin aldolase/epimerase/oxygenase: AA957_17085.
  7,8-Dihydroneopterin <=> 7,8-Dihydromonapterin (R11073, EC 5.1.99.8). Catalysed by 7,8-dihydroneopterin aldolase/epimerase/oxygenase: AA957_17085.
  7,8-Dihydromonapterin => 5,6,7,8-Tetrahydromonapterin. 5,6,7,8-Tetrahydromonapterin + NADP+ <=> 7,8-Dihydromonapterin + NADPH + H+ (R11019, EC 1.5.1.50). Catalysed by dihydromonapterin reductase / dihydrofolate reductase: AA957_19215.
  Dihydrofolate <=> Folate. Dihydrofolate + NAD+ <=> Folate + NADH + H+ (R02235, EC 1.5.1.3). Catalysed by dihydrofolate reductase: AA957_16065.
  Folate => Tetrahydrofolate. Tetrahydrofolate + 2 NAD+ <=> Folate + 2 NADH + 2 H+ (R00937, EC 1.5.1.3). Catalysed by dihydrofolate reductase: AA957_16065.
  Tetrahydrofolate <=> THF-L-glutamate. ATP + Tetrahydrofolate + L-Glutamate <=> ADP + Orthophosphate + THF-L-glutamate (R00942, EC 6.3.2.17). Catalysed by dihydrofolate synthase / folylpolyglutamate synthase: AA957_23720.
  Folate => Tetrahydrofolate. Tetrahydrofolate + 2 NADP+ <=> Folate + 2 NADPH + 2 H+ (R00940, EC 1.5.1.3). Catalysed by dihydrofolate reductase: AA957_16065.
  Dihydrofolate <=> Folate. Dihydrofolate + NADP+ <=> Folate + NADPH + H+ (R02236, EC 1.5.1.3). Catalysed by dihydrofolate reductase: AA957_16065.
  Tetrahydrobiopterin => 4a-Hydroxytetrahydrobiopterin. L-Phenylalanine + Tetrahydrobiopterin + Oxygen <=> L-Tyrosine + 4a-Hydroxytetrahydrobiopterin (R07211, EC 1.14.16.1). Catalysed by phenylalanine-4-hydroxylase: phhA (AA957_22525).
  4a-Hydroxytetrahydrobiopterin => Dihydrobiopterin. 4a-Hydroxytetrahydrobiopterin <=> Dihydrobiopterin + H2O (R04734, EC 4.2.1.96). Catalysed by 4a-hydroxytetrahydrobiopterin dehydratase: phhB (AA957_22520).
  7,8-Dihydrobiopterin => Tetrahydrobiopterin. Tetrahydrobiopterin + NADP+ <=> 7,8-Dihydrobiopterin + NADPH + H+ (R11765, EC 1.5.1.3). Catalysed by dihydrofolate reductase: AA957_16065.
  Molybdoenzyme molybdenum cofactor => Guanylyl molybdenum cofactor. Molybdoenzyme molybdenum cofactor + GTP <=> Guanylyl molybdenum cofactor + Diphosphate (R11581, EC 2.7.7.77). Catalysed by molybdenum cofactor guanylyltransferase: AA957_05365.
  Molybdoenzyme molybdenum cofactor => Cytidylyl molybdenum cofactor. Molybdoenzyme molybdenum cofactor + CTP <=> Cytidylyl molybdenum cofactor + Diphosphate (R11582, EC 2.7.7.76). Catalysed by molybdenum cofactor cytidylyltransferase: AA957_21280.
  Chorismate => 4-Amino-4-deoxychorismate. Chorismate + L-Glutamine <=> 4-Amino-4-deoxychorismate + L-Glutamate (R01716, EC 2.6.1.85). Catalysed by para-aminobenzoate synthetase component I: pabB (AA957_21645).
  4-Amino-4-deoxychorismate => 4-Aminobenzoate. 4-Amino-4-deoxychorismate <=> 4-Aminobenzoate + Pyruvate (R05553, EC 4.1.3.38). Catalysed by 4-amino-4-deoxychorismate lyase: AA957_21345.
  THF-polyglutamate <=> THF-polyglutamate. ATP + THF-polyglutamate(n) + L-Glutamate <=> ADP + Orthophosphate + THF-polyglutamate(n+1) (R04241, EC 6.3.2.17). Catalysed by dihydrofolate synthase / folylpolyglutamate synthase: AA957_23720.

Compounds on the reference map, across all species
GTP; Tetrahydrofolate; 5-Phospho-alpha-D-ribose 1-diphosphate; 4-Hydroxybenzoate; Chorismate; Glycolaldehyde; Dihydrobiopterin; Tetrahydrobiopterin; Dihydrofolate; Folate; 4-Aminobenzoate; Sepiapterin; Dihydropteroate; 5,6,7,8-Tetrahydromethanopterin; 6-(Hydroxymethyl)-7,8-dihydropterin; 2,5-Diamino-6-(5-phospho-D-ribosylamino)pyrimidin-4(3H)-one; Pyrimidodiazepine; 7,8-Dihydrobiopterin; THF-polyglutamate; 6-Pyruvoyltetrahydropterin; 6-Lactoyl-5,6,7,8-tetrahydropterin; 6-Hydroxymethyl-7,8-dihydropterin diphosphate; 7,8-Dihydroneopterin; 7,8-Dihydroneopterin 3'-triphosphate; Formamidopyrimidine nucleoside triphosphate; 2,5-Diaminopyrimidine nucleoside triphosphate; Molybdopterin; Dihydroneopterin phosphate; Neopterin; 7,8-Dihydromethanopterin; 2,5-Diamino-6-(5'-triphosphoryl-3',4'-trihydroxy-2'-oxopentyl)-amino-4-oxopyrimidine; Biopterin; THF-L-glutamate; 4-Amino-4-deoxychorismate; 4a-Hydroxytetrahydrobiopterin; 7-Cyano-7-carbaguanine; 7-Aminomethyl-7-carbaguanine; Molybdoenzyme molybdenum cofactor; Precursor Z; Tetrahydrosarcinapterin; Adenylated molybdopterin; Guanylyl molybdenum cofactor; 6-Carboxy-5,6,7,8-tetrahydropterin; 7-Carboxy-7-carbaguanine; L-threo-Tetrahydrobiopterin; 4-(beta-D-Ribofuranosyl)aniline 5'-phosphate; N-[(7,8-Dihydropterin-6-yl)methyl]-4-(beta-D-ribofuranosyl)aniline 5'-phosphate; 7,8-Dihydroneopterin 2'-phosphate; 7,8-Dihydroneopterin 2',3'-cyclic phosphate; 5,6,7,8-Tetrahydromonapterin; 7,8-Dihydromonapterin; 7,8-Dihydroxanthopterin; 7,8-Dihydromonapterin 3'-triphosphate; 4-(beta-D-Ribofuranosyl)phenol 5'-phosphate; (8S)-3',8-Cyclo-7,8-dihydroguanosine 5'-triphosphate; Cytidylyl molybdenum cofactor; Thio-molybdenum cofactor; 6-(1'-Hydroxy-2'-oxopropyl)-tetrahydropterin

Modules complete in this genome
  Tetrahydrofolate biosynthesis, GTP => THF (M00126)
  Molybdenum cofactor biosynthesis, GTP => molybdenum cofactor (M00880)
  PreQ1 biosynthesis, GTP => 7-Aminomethyl-7-deazaguanine (M00988)

Related pathways
  Purine metabolism; Benzoate degradation; Phenylalanine, tyrosine and tryptophan biosynthesis; One carbon pool by folate; Methane metabolism
